Sphingolipid metabolism in [Emmonsia] crescens

Class: Lipid metabolism. Proteins placed by automatic annotation (unreviewed entries).

Member: sphingolipid 4-desaturase (EC 1.14.19.17). Genes: GX50_00855 (A0A2B7ZST4)
  an N-acylsphinganine + 2 Fe(II)-[cytochrome b5] + O2 + 2 H(+) = an N-acylsphing-4-enine + 2 Fe(III)-[cytochrome b5] + 2 H2O [RHEA:46544]
Other members. Genes: GX50_08472 (A0A2B7YXG1), GX50_06389 (A0A2B7ZA58), GX50_06089 (A0A2B7ZDS4)
